superpathway of guanosine nucleotides de novo biosynthesis I

Organism: Oropetium thomaeum
Source: OthomaeumCyc enzyme list, placed on PMN pathways by enzyme name (computationally predicted pathway/genome database)

Identifier: PWY-7228
Pathway class: Purine Nucleotide De Novo Biosynthesis
Sub-pathways: guanosine deoxyribonucleotides de novo biosynthesis I; guanosine ribonucleotides de novo biosynthesis
Linked pathways: IMP -> Inosine-5'-phosphate Biosynthesis
Evidence in the reference record: computational

Reaction steps:
[guanosine ribonucleotides de novo biosynthesis]
1. IMP + H2O + NAD+ <=> XMP + NADH + H+ (EC 1.1.1.205; IMP-DEHYDROG-RXN)
   enzyme: inosine 5'-monophosphate dehydrogenase, encoded by Oropetium_20150105_07762, Oropetium_20150105_04656, Oropetium_20150105_25640
2. XMP + H2O + L-glutamine + ATP => 2 H+ + L-glutamate + GMP + diphosphate + AMP (EC 6.3.5.2; GMP-SYN-GLUT-RXN)
   enzyme: xanthosine-5'-phosphate:L-glutamine amido-ligase (AMP-forming), encoded by Oropetium_20150105_25535
3. ATP + GMP <=> ADP + GDP (EC 2.7.4.8; GUANYL-KIN-RXN)
   enzyme: guanylate kinase, encoded by Oropetium_20150105_24148, Oropetium_20150105_01165
4. ATP + GDP => ADP + GTP (EC 2.7.4.6; GDPKIN-RXN)
   no enzyme is linked to this step in the database
[guanosine deoxyribonucleotides de novo biosynthesis I]
5. GDP + a reduced thioredoxin => dGDP + an oxidized thioredoxin + H2O (EC 1.17.4.1; GDPREDUCT-RXN)
   enzyme: ribonucleoside-diphosphate reductase, encoded by Oropetium_20150105_17399, Oropetium_20150105_16015, Oropetium_20150105_04555
6. ATP + dGDP => ADP + dGTP (EC 2.7.4.6; DGDPKIN-RXN)
   no enzyme is linked to this step in the database

Genes (9): Oropetium_20150105_07762, Oropetium_20150105_04656, Oropetium_20150105_25640, Oropetium_20150105_25535, Oropetium_20150105_24148, Oropetium_20150105_01165, Oropetium_20150105_17399, Oropetium_20150105_16015, Oropetium_20150105_04555
